A KEGG organism pathway
Organism: Lysinibacillus fusiformis (Prokaryotes > Bacteria > Bacilli > Lysinibacillus)
The steps and any description are KEGG's general ones. This genome's genes are matched to them by orthology.

Reaction sequence 1
Step 1: Acetyl-[acyl-carrier protein] + Malonyl-[acyl-carrier protein] => Acetoacetyl-[acp]. Acetyl-[acyl-carrier protein] + Malonyl-[acyl-carrier protein] <=> Acetoacetyl-[acp] + CO2 + Acyl-carrier protein (R04355, EC 2.3.1.179). Catalysed by 3-oxoacyl-[acyl-carrier-protein] synthase II: HR49_20080, HR49_12610.
Step 2: Acetoacetyl-[acp] <=> (3R)-3-Hydroxybutanoyl-[acyl-carrier protein]. (3R)-3-Hydroxybutanoyl-[acyl-carrier protein] + NADP+ <=> Acetoacetyl-[acp] + NADPH + H+ (R04533, EC 1.1.1.100). Catalysed by 3-oxoacyl-[acyl-carrier protein] reductase: HR49_11885, HR49_19370, HR49_10905, HR49_14110, HR49_18670, HR49_03565, HR49_13615, HR49_18125, HR49_15145, HR49_11420, HR49_16225.
Step 3: (3R)-3-Hydroxybutanoyl-[acyl-carrier protein] <=> But-2-enoyl-[acyl-carrier protein]. (3R)-3-Hydroxybutanoyl-[acyl-carrier protein] <=> But-2-enoyl-[acyl-carrier protein] + H2O (R04428, EC 4.2.1.59). Catalysed by 3-hydroxyacyl-[acyl-carrier-protein] dehydratase: HR49_20895, HR49_12790.
Step 4: But-2-enoyl-[acyl-carrier protein] <=> Butyryl-[acp]. Butyryl-[acp] + NAD+ <=> But-2-enoyl-[acyl-carrier protein] + NADH + H+ (R04429, EC 1.3.1.9). Catalysed by enoyl-[acyl-carrier protein] reductase I: HR49_16755. Alternatively: Butyryl-[acp] + NADP+ <=> But-2-enoyl-[acyl-carrier protein] + NADPH + H+ (R04430, EC 1.3.1.10). Catalysed by enoyl-[acyl-carrier protein] reductase I: HR49_16755.
Step 5: Butyryl-[acp] + Malonyl-[acyl-carrier protein] => 3-Oxohexanoyl-[acp]. Butyryl-[acp] + Malonyl-[acyl-carrier protein] <=> 3-Oxohexanoyl-[acp] + CO2 + Acyl-carrier protein (R04952, EC 2.3.1.179). Catalysed by 3-oxoacyl-[acyl-carrier-protein] synthase II: HR49_20080, HR49_12610.
Step 6: 3-Oxohexanoyl-[acp] <=> (3R)-3-Hydroxyhexanoyl-[acyl-carrier protein]. (3R)-3-Hydroxyhexanoyl-[acyl-carrier protein] + NADP+ <=> 3-Oxohexanoyl-[acp] + NADPH + H+ (R04953, EC 1.1.1.100). Catalysed by 3-oxoacyl-[acyl-carrier protein] reductase: HR49_11885, HR49_19370, HR49_10905, HR49_14110, HR49_18670, HR49_03565, HR49_13615, HR49_18125, HR49_15145, HR49_11420, HR49_16225.
Step 7: (3R)-3-Hydroxyhexanoyl-[acyl-carrier protein] <=> trans-Hex-2-enoyl-[acp]. (3R)-3-Hydroxyhexanoyl-[acyl-carrier protein] <=> trans-Hex-2-enoyl-[acp] + H2O (R04954, EC 4.2.1.59). Catalysed by 3-hydroxyacyl-[acyl-carrier-protein] dehydratase: HR49_20895, HR49_12790.
Step 8: trans-Hex-2-enoyl-[acp] <=> Hexanoyl-[acp]. Hexanoyl-[acp] + NAD+ <=> trans-Hex-2-enoyl-[acp] + NADH + H+ (R04955, EC 1.3.1.9). Catalysed by enoyl-[acyl-carrier protein] reductase I: HR49_16755. Alternatively: Hexanoyl-[acp] + NADP+ <=> trans-Hex-2-enoyl-[acp] + NADPH + H+ (R04956, EC 1.3.1.10). Catalysed by enoyl-[acyl-carrier protein] reductase I: HR49_16755.
Step 9: Hexanoyl-[acp] + Malonyl-[acyl-carrier protein] => 3-Oxooctanoyl-[acp]. Hexanoyl-[acp] + Malonyl-[acyl-carrier protein] <=> 3-Oxooctanoyl-[acp] + CO2 + Acyl-carrier protein (R04957, EC 2.3.1.179). Catalysed by 3-oxoacyl-[acyl-carrier-protein] synthase II: HR49_20080, HR49_12610.
Step 10: 3-Oxooctanoyl-[acp] <=> (3R)-3-Hydroxyoctanoyl-[acyl-carrier protein]. (3R)-3-Hydroxyoctanoyl-[acyl-carrier protein] + NADP+ <=> 3-Oxooctanoyl-[acp] + NADPH + H+ (R04536, EC 1.1.1.100). Catalysed by 3-oxoacyl-[acyl-carrier protein] reductase: HR49_11885, HR49_19370, HR49_10905, HR49_14110, HR49_18670, HR49_03565, HR49_13615, HR49_18125, HR49_15145, HR49_11420, HR49_16225.
Step 11: (3R)-3-Hydroxyoctanoyl-[acyl-carrier protein] <=> trans-Oct-2-enoyl-[acp]. (3R)-3-Hydroxyoctanoyl-[acyl-carrier protein] <=> trans-Oct-2-enoyl-[acp] + H2O (R04537, EC 4.2.1.59). Catalysed by 3-hydroxyacyl-[acyl-carrier-protein] dehydratase: HR49_20895, HR49_12790.
Step 12: trans-Oct-2-enoyl-[acp] <=> Octanoyl-[acp]. Octanoyl-[acp] + NAD+ <=> trans-Oct-2-enoyl-[acp] + NADH + H+ (R04958, EC 1.3.1.9). Catalysed by enoyl-[acyl-carrier protein] reductase I: HR49_16755. Alternatively: Octanoyl-[acp] + NADP+ <=> trans-Oct-2-enoyl-[acp] + NADPH + H+ (R04959, EC 1.3.1.10). Catalysed by enoyl-[acyl-carrier protein] reductase I: HR49_16755.
Step 13: Octanoyl-[acp] + Malonyl-[acyl-carrier protein] => 3-Oxodecanoyl-[acp]. Octanoyl-[acp] + Malonyl-[acyl-carrier protein] <=> 3-Oxodecanoyl-[acp] + CO2 + Acyl-carrier protein (R04960, EC 2.3.1.179). Catalysed by 3-oxoacyl-[acyl-carrier-protein] synthase II: HR49_20080, HR49_12610.
Step 14: 3-Oxodecanoyl-[acp] <=> (3R)-3-Hydroxydecanoyl-[acyl-carrier protein]. (3R)-3-Hydroxydecanoyl-[acyl-carrier protein] + NADP+ <=> 3-Oxodecanoyl-[acp] + NADPH (R04534, EC 1.1.1.100). Catalysed by 3-oxoacyl-[acyl-carrier protein] reductase: HR49_11885, HR49_19370, HR49_10905, HR49_14110, HR49_18670, HR49_03565, HR49_13615, HR49_18125, HR49_15145, HR49_11420, HR49_16225.
Step 15: (3R)-3-Hydroxydecanoyl-[acyl-carrier protein] <=> trans-Dec-2-enoyl-[acp]. (3R)-3-Hydroxydecanoyl-[acyl-carrier protein] <=> trans-Dec-2-enoyl-[acp] + H2O (R04535, EC 4.2.1.59). Catalysed by 3-hydroxyacyl-[acyl-carrier-protein] dehydratase: HR49_20895, HR49_12790.
Step 16: trans-Dec-2-enoyl-[acp] <=> Decanoyl-[acp]. Decanoyl-[acp] + NAD+ <=> trans-Dec-2-enoyl-[acp] + NADH + H+ (R04961, EC 1.3.1.9). Catalysed by enoyl-[acyl-carrier protein] reductase I: HR49_16755. Alternatively: Decanoyl-[acp] + NADP+ <=> trans-Dec-2-enoyl-[acp] + NADPH + H+ (R04962, EC 1.3.1.10). Catalysed by enoyl-[acyl-carrier protein] reductase I: HR49_16755.
Step 17: Decanoyl-[acp] + Malonyl-[acyl-carrier protein] => 3-Oxododecanoyl-[acp]. Decanoyl-[acp] + Malonyl-[acyl-carrier protein] <=> 3-Oxododecanoyl-[acp] + CO2 + Acyl-carrier protein (R04963, EC 2.3.1.179). Catalysed by 3-oxoacyl-[acyl-carrier-protein] synthase II: HR49_20080, HR49_12610.
Step 18: 3-Oxododecanoyl-[acp] <=> (3R)-3-Hydroxydodecanoyl-[acyl-carrier protein]. (3R)-3-Hydroxydodecanoyl-[acyl-carrier protein] + NADP+ <=> 3-Oxododecanoyl-[acp] + NADPH + H+ (R04964, EC 1.1.1.100). Catalysed by 3-oxoacyl-[acyl-carrier protein] reductase: HR49_11885, HR49_19370, HR49_10905, HR49_14110, HR49_18670, HR49_03565, HR49_13615, HR49_18125, HR49_15145, HR49_11420, HR49_16225.
Step 19: (3R)-3-Hydroxydodecanoyl-[acyl-carrier protein] <=> trans-Dodec-2-enoyl-[acp]. (3R)-3-Hydroxydodecanoyl-[acyl-carrier protein] <=> trans-Dodec-2-enoyl-[acp] + H2O (R04965, EC 4.2.1.59). Catalysed by 3-hydroxyacyl-[acyl-carrier-protein] dehydratase: HR49_20895, HR49_12790.
Step 20: trans-Dodec-2-enoyl-[acp] <=> Dodecanoyl-[acyl-carrier protein]. Dodecanoyl-[acyl-carrier protein] + NAD+ <=> trans-Dodec-2-enoyl-[acp] + NADH + H+ (R04724, EC 1.3.1.9). Catalysed by enoyl-[acyl-carrier protein] reductase I: HR49_16755. Alternatively: Dodecanoyl-[acyl-carrier protein] + NADP+ <=> trans-Dodec-2-enoyl-[acp] + NADPH + H+ (R04725, EC 1.3.1.10). Catalysed by enoyl-[acyl-carrier protein] reductase I: HR49_16755.
Step 21: Dodecanoyl-[acyl-carrier protein] + Malonyl-[acyl-carrier protein] => 3-Oxotetradecanoyl-[acp]. Dodecanoyl-[acyl-carrier protein] + Malonyl-[acyl-carrier protein] <=> 3-Oxotetradecanoyl-[acp] + CO2 + Acyl-carrier protein (R04726, EC 2.3.1.179). Catalysed by 3-oxoacyl-[acyl-carrier-protein] synthase II: HR49_20080, HR49_12610.
Step 22: 3-Oxotetradecanoyl-[acp] <=> (3R)-3-Hydroxytetradecanoyl-[acyl-carrier protein]. (3R)-3-Hydroxytetradecanoyl-[acyl-carrier protein] + NADP+ <=> 3-Oxotetradecanoyl-[acp] + NADPH + H+ (R04566, EC 1.1.1.100). Catalysed by 3-oxoacyl-[acyl-carrier protein] reductase: HR49_11885, HR49_19370, HR49_10905, HR49_14110, HR49_18670, HR49_03565, HR49_13615, HR49_18125, HR49_15145, HR49_11420, HR49_16225.
Step 23: (3R)-3-Hydroxytetradecanoyl-[acyl-carrier protein] <=> trans-Tetradec-2-enoyl-[acp]. (3R)-3-Hydroxytetradecanoyl-[acyl-carrier protein] <=> trans-Tetradec-2-enoyl-[acp] + H2O (R04568, EC 4.2.1.59). Catalysed by 3-hydroxyacyl-[acyl-carrier-protein] dehydratase: HR49_20895, HR49_12790.
Step 24: trans-Tetradec-2-enoyl-[acp] <=> Tetradecanoyl-[acp]. Tetradecanoyl-[acp] + NAD+ <=> trans-Tetradec-2-enoyl-[acp] + NADH + H+ (R04966, EC 1.3.1.9). Catalysed by enoyl-[acyl-carrier protein] reductase I: HR49_16755. Alternatively: Tetradecanoyl-[acp] + NADP+ <=> trans-Tetradec-2-enoyl-[acp] + NADPH + H+ (R04967, EC 1.3.1.10). Catalysed by enoyl-[acyl-carrier protein] reductase I: HR49_16755.
Step 25: Tetradecanoyl-[acp] + Malonyl-[acyl-carrier protein] => 3-Oxohexadecanoyl-[acp]. Tetradecanoyl-[acp] + Malonyl-[acyl-carrier protein] <=> 3-Oxohexadecanoyl-[acp] + CO2 + Acyl-carrier protein (R04968, EC 2.3.1.179). Catalysed by 3-oxoacyl-[acyl-carrier-protein] synthase II: HR49_20080, HR49_12610.
Step 26: 3-Oxohexadecanoyl-[acp] <=> (3R)-3-Hydroxypalmitoyl-[acyl-carrier protein]. (3R)-3-Hydroxypalmitoyl-[acyl-carrier protein] + NADP+ <=> 3-Oxohexadecanoyl-[acp] + NADPH + H+ (R04543, EC 1.1.1.100). Catalysed by 3-oxoacyl-[acyl-carrier protein] reductase: HR49_11885, HR49_19370, HR49_10905, HR49_14110, HR49_18670, HR49_03565, HR49_13615, HR49_18125, HR49_15145, HR49_11420, HR49_16225.
Step 27: (3R)-3-Hydroxypalmitoyl-[acyl-carrier protein] <=> trans-Hexadec-2-enoyl-[acp]. (3R)-3-Hydroxypalmitoyl-[acyl-carrier protein] <=> trans-Hexadec-2-enoyl-[acp] + H2O (R04544, EC 4.2.1.59). Catalysed by 3-hydroxyacyl-[acyl-carrier-protein] dehydratase: HR49_20895, HR49_12790.
Step 28: trans-Hexadec-2-enoyl-[acp] <=> Hexadecanoyl-[acp]. Hexadecanoyl-[acp] + NAD+ <=> trans-Hexadec-2-enoyl-[acp] + NADH + H+ (R04969, EC 1.3.1.9). Catalysed by enoyl-[acyl-carrier protein] reductase I: HR49_16755. Alternatively: Hexadecanoyl-[acp] + NADP+ <=> trans-Hexadec-2-enoyl-[acp] + NADPH + H+ (R04970, EC 1.3.1.10). Catalysed by enoyl-[acyl-carrier protein] reductase I: HR49_16755.

Reaction sequence 2 (genes listed for only part of it)
Step 1: Acetyl-CoA <=> Malonyl-CoA. ATP + Acetyl-CoA + HCO3- <=> ADP + Orthophosphate + Malonyl-CoA (R00742, EC 6.4.1.2). Catalysed by acetyl-CoA carboxylase, biotin carboxylase subunit: HR49_08885, HR49_21575; acetyl-CoA carboxylase carboxyl transferase subunit alpha: HR49_12045, HR49_06380; acetyl-CoA carboxylase carboxyl transferase subunit beta: HR49_06375, HR49_12050; acetyl-CoA carboxylase biotin carboxyl carrier protein: HR49_08880, HR49_21570.
Step 2: Malonyl-CoA => Malonyl-[acyl-carrier protein]. Malonyl-CoA + Acyl-carrier protein <=> CoA + Malonyl-[acyl-carrier protein] (R01626, EC 2.3.1.39). Catalysed by [acyl-carrier-protein] S-malonyltransferase: HR49_18675.
Step 3: From the substrate of step 1: Acetyl-CoA => Acetyl-[acyl-carrier protein]. Reaction R01624. No gene is listed for this step.
Step 4: Acetyl-[acyl-carrier protein] + Malonyl-[acyl-carrier protein] => Acetoacetyl-[acp]. Reaction R04355 (HR49_20080, HR49_12610), as in step 1 of reaction sequence 1.
- Alternative to steps 3-4: Acetyl-CoA + Malonyl-[acyl-carrier protein] => Acetoacetyl-[acp]. Acetyl-CoA + Malonyl-[acyl-carrier protein] <=> Acetoacetyl-[acp] + CoA + CO2 (R10707, EC 2.3.1.180). Catalysed by 3-oxoacyl-[acyl-carrier-protein] synthase III: HR49_20085, HR49_11410.

Further reactions
- Hexadecanoic acid => Palmitoyl-CoA. ATP + Hexadecanoic acid + CoA <=> AMP + Palmitoyl-CoA + Diphosphate (R01280, EC 6.2.1.3). Catalysed by long-chain-fatty-acid---CoA ligase: HR49_04475, HR49_03675, HR49_06680.
- Acyl-[acyl-carrier protein] + Malonyl-[acyl-carrier protein] => 3-Oxoacyl-[acyl-carrier protein]. Acyl-[acyl-carrier protein] + Malonyl-[acyl-carrier protein] <=> 3-Oxoacyl-[acyl-carrier protein] + CO2 + Acyl-carrier protein (R02768, EC 2.3.1.179). Catalysed by 3-oxoacyl-[acyl-carrier-protein] synthase II: HR49_20080, HR49_12610.
- 3-Oxoacyl-[acyl-carrier protein] <=> (3R)-3-Hydroxyacyl-[acyl-carrier protein]. (3R)-3-Hydroxyacyl-[acyl-carrier protein] + NADP+ <=> 3-Oxoacyl-[acyl-carrier protein] + NADPH + H+ (R02767, EC 1.1.1.100). Catalysed by 3-oxoacyl-[acyl-carrier protein] reductase: HR49_11885, HR49_19370, HR49_10905, HR49_14110, HR49_18670, HR49_03565, HR49_13615, HR49_18125, HR49_15145, HR49_11420, HR49_16225.
- (3R)-3-Hydroxyacyl-[acyl-carrier protein] <=> trans-2,3-Dehydroacyl-[acyl-carrier protein]. (3R)-3-Hydroxyacyl-[acyl-carrier protein] <=> trans-2,3-Dehydroacyl-[acyl-carrier protein] + H2O (R10208, EC 4.2.1.59). Catalysed by 3-hydroxyacyl-[acyl-carrier-protein] dehydratase: HR49_20895, HR49_12790.
- trans-2,3-Dehydroacyl-[acyl-carrier protein] <=> Acyl-[acyl-carrier protein]. Acyl-[acyl-carrier protein] + NAD+ <=> trans-2,3-Dehydroacyl-[acyl-carrier protein] + NADH + H+ (R01403, EC 1.3.1.9). Catalysed by enoyl-[acyl-carrier protein] reductase I: HR49_16755.
- trans-2,3-Dehydroacyl-[acyl-carrier protein] <=> Acyl-[acyl-carrier protein]. Acyl-[acyl-carrier protein] + NADP+ <=> trans-2,3-Dehydroacyl-[acyl-carrier protein] + NADPH + H+ (R01404, EC 1.3.1.10). Catalysed by enoyl-[acyl-carrier protein] reductase I: HR49_16755.
- Hexadecanoyl-[acp] + Malonyl-[acyl-carrier protein] => 3-Oxostearoyl-[acp]. Hexadecanoyl-[acp] + Malonyl-[acyl-carrier protein] <=> 3-Oxostearoyl-[acp] + Acyl-carrier protein + CO2 (R07762, EC 2.3.1.179). Catalysed by 3-oxoacyl-[acyl-carrier-protein] synthase II: HR49_20080, HR49_12610.
- 3-Oxostearoyl-[acp] <=> (3R)-3-Hydroxyoctadecanoyl-[acyl-carrier protein]. 3-Oxostearoyl-[acp] + NADPH + H+ <=> (3R)-3-Hydroxyoctadecanoyl-[acyl-carrier protein] + NADP+ (R07763, EC 1.1.1.100). Catalysed by 3-oxoacyl-[acyl-carrier protein] reductase: HR49_11885, HR49_19370, HR49_10905, HR49_14110, HR49_18670, HR49_03565, HR49_13615, HR49_18125, HR49_15145, HR49_11420, HR49_16225.
- (3R)-3-Hydroxyoctadecanoyl-[acyl-carrier protein] <=> (2E)-Octadecenoyl-[acp]. (3R)-3-Hydroxyoctadecanoyl-[acyl-carrier protein] <=> (2E)-Octadecenoyl-[acp] + H2O (R07764, EC 2.3.1.-, 4.2.1.-). Catalysed by 3-hydroxyacyl-[acyl-carrier-protein] dehydratase: HR49_20895, HR49_12790.
- (2E)-Octadecenoyl-[acp] <=> Octadecanoyl-[acyl-carrier protein]. (2E)-Octadecenoyl-[acp] + NADH + H+ <=> Octadecanoyl-[acyl-carrier protein] + NAD+ (R07765, EC 1.3.1.9). Catalysed by enoyl-[acyl-carrier protein] reductase I: HR49_16755.
- Long-chain fatty acid => Long-chain acyl-CoA. ATP + Long-chain fatty acid + CoA <=> AMP + Diphosphate + Long-chain acyl-CoA (R00390, EC 6.2.1.3). Catalysed by long-chain-fatty-acid---CoA ligase: HR49_04475, HR49_03675, HR49_06680.

Other genes on the map
- HR49_18665: acyl carrier protein [K02078]

This pathway is Fatty acid biosynthesis - Lysinibacillus fusiformis.
KEGG pathway lfu00061
Class: Metabolism > Lipid metabolism

Modules complete in this genome
- beta-Oxidation, acyl-CoA synthesis (M00086)
- Fatty acid biosynthesis, initiation (M00082)
- Fatty acid biosynthesis, elongation (M00083)
